A KEGG organism pathway
Organism: Antrostomus carolinensis (chuck-will's-widow) (Eukaryotes > Animals > Birds > other Neoaves)
The steps and any description are KEGG's general ones. This genome's genes are matched to them by orthology.
Only part of this genome's gene assignments is listed here.

Interactions and regulation (reference wiring, genes placed by orthology)
- HGS binds TSG101.
- 104529946 [PPIA] binds TNPO3.
- TNPO3 binds CPSF6.
- CPSF6 binds TNPO3.
- TNPO3 binds 104529946 [PPIA].
- RAN binds 104528995 [XPO1].
- AFF4 binds CDK9, CCNT2/104530859 [CCNT], ELL/ELL2 and MLLT3/MLLT1.
- CDK9 phosphorylates NELFA/NELFB/NELFCD.

Genes
- CDK9 (104518427): cyclin-dependent kinase 9 [K02211; EC 2.7.11.22, 2.7.11.23]
- 104529946: peptidyl-prolyl cis-trans isomerase A [K03767; EC 5.2.1.8]
- 104518770: C-C chemokine receptor type 5 [K04180]
- CXCR4 (104521945): C-X-C chemokine receptor type 4 [K04189]
- CREBBP (104523651): CREB-binding protein [K04498; EC 2.3.1.48]
- KAT2B (104532307): histone acetyltransferase KAT2B [K06062; EC 2.3.1.48]
- CD4 (104519383): T-cell surface glycoprotein CD4 [K06454]
- RAN (104524690): GTP-binding nuclear protein Ran [K07936]
- MAP1B (104526091): microtubule-associated protein 1 [K10429]
- MAP1A (104526869): microtubule-associated protein 1 [K10429]
- SMARCB1 (104523341): SWI\/SNF-related matrix-associated actin-dependent regulator of chromatin subfamily B member 1 [K11648]
- 104524616: E3 SUMO-protein ligase RanBP2 [K12172; EC 2.3.2.-]
- HGS (104530491): hepatocyte growth factor-regulated tyrosine kinase substrate [K12182]
- TSG101 (104518688): tumor susceptibility gene 101 protein [K12183]
- CHMP4B (104517544): charged multivesicular body protein 4b [K12194]
- CHMP6 (104523108): charged multivesicular body protein 6 [K12195]
- 104522574: vacuolar protein-sorting-associated protein 4 [K12196]
- 104521969: LOW QUALITY PROTEIN: programmed cell death 6-interacting protein-like [K12200]
- 104528995: exportin-1 [K14290]
- NUP153 (104532128): nuclear pore complex protein Nup153 [K14296]
- CPSF6 (104530222): cleavage and polyadenylation specificity factor subunit 6/7 [K14398]
- MX1 (104518282): interferon-induced GTP-binding protein Mx [K14754]
- NELFA (104518248): negative elongation factor A [K15179]
- NELFB (104528208): negative elongation factor B [K15180]
- NELFCD (104518718): negative elongation factor C/D [K15181]
- ELL (104529557): RNA polymerase II elongation factor ELL [K15183]
- ELL2 (104529846): RNA polymerase II elongation factor ELL [K15183]
- AFF4 (104528370): AF4/FMR2 family member 4 [K15185]
- MLLT3 (104518954): protein AF-9 [K15187]
- MLLT1 (104526508): protein ENL [K15187]
- CCNT2 (104520798): cyclin T [K15188]
- 104530859: cyclin T [K15188]
- TNPO3 (104520952): transportin-3 [K15436]
- BICD1 (104525616): protein bicaudal D [K18739]
- BICD2 (104528576): protein bicaudal D [K18739]
- SAMHD1 (104529303): deoxynucleoside triphosphate triphosphohydrolase SAMHD1 [K22544; EC 3.1.5.-]
- PSIP1 (104518412): PC4 and SFRS1-interacting protein [K25057]
- SERINC5 (104522168): serine incorporator 5 [K25655]
- 104528894: serine incorporator 3 [K25661]
- MDFIC (104531902): MyoD family inhibitor domain-containing protein [K27688]

The pathway described above: Viral life cycle - HIV-1 - Antrostomus carolinensis (chuck-will's-widow)
KEGG pathway acar03250
Class: Genetic Information Processing > Information processing in viruses
